Glycerol degradation I

Organism: Solanum tuberosum
Source: Plant Reactome R-STU-1119321; GO: glycerol catabolic process (GO:0019563)

Inferred computationally, by protein orthology, from the curated rice pathway; names of forms and residue numbers follow that pathway's proteins.

Part of: Carbohydrate metabolism

Steps:

Step 1: Glycerol kinase
Equation: ATP + Glycerol => ADP + G3P
Compartment: cytosol
Catalysed by: glycerol kinase, glycerol kinase activity (EC 2.7.1.30)
Where:
  G3P = sn-glycerol 3-phosphate(2-)
  glycerol kinase = any of LOC102583803, LOC102578760

Genes (2): LOC102578760, LOC102583803